Phosphatidylinositol phosphate biosynthesis in Kribbella pratensis

Class: Phospholipid metabolism. Proteins placed by automatic annotation (unreviewed entries).

Member. Genes: EV653_1603 (A0A4R8CJ68)
  1,2-di-(9Z-octadecenoyl)-sn-glycero-3-cytidine-5'-diphosphate + 1D-myo-inositol 3-phosphate = 1,2-di-(9Z-octadecenoyl)-sn-glycero-3-phospho-(1D-myo-inositol-3-phosphate) + CMP + H(+) [RHEA:61216]
  a CDP-1,2-diacyl-sn-glycerol + 1D-myo-inositol 3-phosphate = a 1,2-diacyl-sn-glycero-3-phospho-(1D-myo-inositol-3-phosphate) + CMP + H(+) [RHEA:60504]
